One subsystem of EMBL GEMs Alicyclobacillus contaminans DSM 17975, a genome-scale metabolic model of Alicyclobacillus contaminans DSM 17975: 26 reactions and 14 genes.
The model file names no subsystems; reactions are grouped by the subsystem or pathway that their identifiers have in BiGG, VMH, KEGG or MetaCyc, so a group may be only a fragment of its pathway.

1. Calcium / sodium antiporter (1:1)
   Calcium [cytosol] + Sodium [periplasm] <=> Sodium [cytosol] + Calcium [periplasm]
   Genes: WP_026975778.1

2. Cadmium (+2) transport in via permease (no H+)
   Cadmium [periplasm] => Cadmium [cytosol]
   Genes: WP_084171104.1

3. Chloride transport out via proton antiport (2:1) (periplasm)
   H+ [cytosol] + 2 Chloride [periplasm] => 2 Chloride [cytosol] + H+ [periplasm]

4. Cobalt transport in via permease (no H+)
   Co2+ [periplasm] => Co2+ [cytosol]
   Genes: WP_084171104.1

5. Cuprous Oxidase (Cu+1), EC 1.16.3
   4 Cu+ + 4 H+ + O2 => 4 Cu2+ + 2 H2O  (periplasm)
   Genes: WP_084171256.1

6. Copper transport in via permease (no H+)
   Cu2+ [periplasm] => Cu2+ [cytosol]
   Genes: WP_084171104.1

7. FMNH2-dependent monooxygenase, EC 1.14.14.5
   Reduced FMN + Isethionic acid + O2 => FMN + Glycolaldehyde + H+ + H2O + Sulfite  (cytosol)
   Genes: WP_051322426.1

8. FMNH2-dependent monooxygenase (methanesulfonate), EC 1.14.14.5
   Reduced FMN + Methanesulfonate + O2 => Formaldehyde + FMN + H+ + H2O + Sulfite  (cytosol)
   Genes: WP_051322426.1

9. FMNH2-dependent monooxygenase (ethanesulfonate)
   Ethanesulfonate + Reduced FMN + O2 => Acetaldehyde + FMN + H+ + H2O + Sulfite  (cytosol)
   Genes: WP_051322426.1

10. FMNH2-dependent monooxygenase (butanesulfonate), EC 1.14.14.5
   Butanesulfonate + Reduced FMN + O2 => Butanal + FMN + H+ + H2O + Sulfite  (cytosol)
   Genes: WP_051322426.1

11. FMNH2-dependent monooxygenase (sulfoacetate)
   Reduced FMN + O2 + Sulfoacetate => FMN + Glyoxylate + H+ + H2O + Sulfite  (cytosol)
   Genes: WP_051322426.1

12. Iron (II) transport via ABC system (periplasm)
   ATP [cytosol] + H2O [cytosol] + Fe2+ [periplasm] => ADP [cytosol] + Fe2+ [cytosol] + H+ [cytosol] + Phosphate [cytosol]
   Genes: WP_084171759.1

13. Iron (II) transport in via proton symport (periplasm)
   Fe2+ [periplasm] + H+ [periplasm] => Fe2+ [cytosol] + H+ [cytosol]
   Genes: WP_084171278.1

14. Iron (+2) transport in via permease (no H+)
   Fe2+ [periplasm] => Fe2+ [cytosol]
   Genes: WP_084171104.1

15. Ferroxidase, EC 1.16.3.1
   4 Fe2+ + 4 H+ + O2 => 4 Fe3+ + 2 H2O  (periplasm)
   Genes: WP_084171256.1

16. Magnesium (Mg+2) ABC transporter (ubtake, periplasm), EC 3.6.3.2
   ATP [cytosol] + H2O [cytosol] + Magnesium [periplasm] => ADP [cytosol] + H+ [cytosol] + Magnesium [cytosol] + Phosphate [cytosol]
   Genes: WP_026975387.1

17. Manganese transport in via permease (no H+)
   Mn2+ [periplasm] => Mn2+ [cytosol]
   Genes: WP_084171104.1

18. Molybdate transport via ABC system (periplasm), EC 3.6.3.29
   ATP [cytosol] + H2O [cytosol] + Molybdate [periplasm] => ADP [cytosol] + H+ [cytosol] + Molybdate [cytosol] + Phosphate [cytosol]
   Genes: (WP_026976158.1 and WP_051322427.1 and WP_084171898.1) or (WP_026976156.1 and WP_026976158.1 and WP_051322427.1 and WP_084171898.1)

19. Sodium transport out via proton antiport (cytoplasm to periplasm)
   Sodium [cytosol] + H+ [periplasm] => H+ [cytosol] + Sodium [periplasm]
   Genes: WP_026973762.1 or WP_026975373.1 or WP_035487509.1

20. Ammonia reversible transport (periplasm)
   Ammonium [periplasm] <=> Ammonium [cytosol]
   Genes: none (spontaneous)

21. Nitrate transport in via nitrite antiport (periplasm)
   Nitrite [cytosol] + Nitrate [periplasm] => Nitrate [cytosol] + Nitrite [periplasm]

22. O2 transport via diffusion (periplasm)
   O2 [periplasm] <=> O2 [cytosol]
   Genes: none (spontaneous)

23. Phosphate reversible transport via symport (periplasm)
   H+ [periplasm] + Phosphate [periplasm] <=> H+ [cytosol] + Phosphate [cytosol]

24. Sulfate transport via ABC system (periplasm), EC 3.6.3.25
   ATP [cytosol] + H2O [cytosol] + Sulfate [periplasm] => ADP [cytosol] + H+ [cytosol] + Phosphate [cytosol] + Sulfate [cytosol]
   Genes: (WP_026976158.1 and WP_051322427.1 and WP_084171898.1) or (WP_026976156.1 and WP_026976158.1 and WP_051322427.1 and WP_084171898.1)

25. Thiosulfate transport via ABC system (periplasm), EC 3.6.3.25
   ATP [cytosol] + H2O [cytosol] + Thiosulfate [periplasm] => ADP [cytosol] + H+ [cytosol] + Phosphate [cytosol] + Thiosulfate [cytosol]
   Genes: (WP_026976158.1 and WP_051322427.1 and WP_084171898.1) or (WP_026976156.1 and WP_026976158.1 and WP_051322427.1 and WP_084171898.1)

26. Zinc transport in via permease (no H+)
   Zinc [periplasm] => Zinc [cytosol]
   Genes: WP_084171104.1

Genes: WP_026975778.1, WP_084171104.1, WP_084171256.1, WP_051322426.1, WP_084171759.1, WP_084171278.1, WP_026975387.1, WP_026976158.1, WP_051322427.1, WP_084171898.1, WP_026976156.1, WP_026973762.1, WP_026975373.1, WP_035487509.1

Subsystem: Inorganic Ion Transport and Metabolism